A KEGG organism pathway
Organism: Paramisgurnus dabryanus (large-scale loach) (Eukaryotes > Animals > Fishes > Cypriniformes)
Projected from a reference pathway through KEGG orthologs, so not all of it need apply to this organism.

Interactions and regulation (reference wiring, genes placed by orthology):
* Ultra-long-chain omega-hydroxy fatty acid binds the complex of krt8 group (krt8, krt4, krt5, 135721244 [KRT2], 135757846 [KRT2]) + dsg2.1/dsg2.2/dsg2l.

Genes:
* sptlc1 (135718292): serine palmitoyltransferase [K00654; EC 2.3.1.50]
* sptlc2a (135727119): serine palmitoyltransferase [K00654; EC 2.3.1.50]
* sptlc2b (135749991): serine palmitoyltransferase [K00654; EC 2.3.1.50]
* sptlc3 (135786823): serine palmitoyltransferase [K00654; EC 2.3.1.50]
* ugcg (135779589): ceramide glucosyltransferase [K00720; EC 2.4.1.80]
* gba1 (135743503): glucosylceramidase [K01201; EC 3.2.1.45]
* furinb (135781194): furin [K01349; EC 3.4.21.75]
* furina (135783488): furin [K01349; EC 3.4.21.75]
* capn1b (135740999): calpain-1 [K01367; EC 3.4.22.52]
* 135776419: calpain-1 [K01367; EC 3.4.22.52]
* 135778191: calpain-1 [K01367; EC 3.4.22.52]
* capn1 (135783631): calpain-1 [K01367; EC 3.4.22.52]
* capn1a (135786614): calpain-1 [K01367; EC 3.4.22.52]
* padi2 (135770064): protein-arginine deiminase [K01481; EC 3.5.3.15]
* hal (135787788): histidine ammonia-lyase [K01745; EC 4.3.1.3]
* ppp2r1bb (135771137): serine/threonine-protein phosphatase 2A 65 kDa regulatory subunit A beta isoform [K03456]
* ppp2r1ba (135774207): protein phosphatase 2, regulatory subunit A, beta a [K03456]
* ppp2r2aa (135730348): serine/threonine-protein phosphatase 2A 55 kDa regulatory subunit B alpha isoform [K04354]
* ppp2r2ca (135735846): protein phosphatase 2, regulatory subunit B, gamma a [K04354]
* ppp2r2d (135744408): serine/threonine-protein phosphatase 2A 55 kDa regulatory subunit B delta isoform [K04354]
* ppp2r2ba (135745608): serine/threonine-protein phosphatase 2A 55 kDa regulatory subunit B beta isoform isoform X1 [K04354]
* ppp2r2cb (135748363): serine/threonine-protein phosphatase 2A 55 kDa regulatory subunit B gamma isoform [K04354]
* ppp2r2bb (135776484): protein phosphatase 2, regulatory subunit B, beta b isoform X1 [K04354]
* ppp2r2ab (135779679): serine/threonine-protein phosphatase 2A 55 kDa regulatory subunit B alpha isoform isoform X2 [K04354]
* ppp2cb (135753711): serine/threonine-protein phosphatase 2A catalytic subunit beta isoform [K04382; EC 3.1.3.16]
* ppp2caa (135760884): protein phosphatase 2 catalytic subunit alpha a [K04382; EC 3.1.3.16]
* ppp2cab (135776732): serine/threonine-protein phosphatase 2A catalytic subunit alpha isoform [K04382; EC 3.1.3.16]
* kdsr (135749681): 3-dehydrosphinganine reductase [K04708; EC 1.1.1.102]
* tgm8 (135760692): transglutaminase 5 [K05622; EC 2.3.2.13]
* tgm5l (135783218): transglutaminase 5 [K05622; EC 2.3.2.13]
* abca12 (135733470): ATP-binding cassette, subfamily A (ABC1), member 12 [K05646]
* cldn34a (135718190): (RefSeq) claudin-34 [K06087]
* cldn5a (135730357): (RefSeq) claudin 5a [K06087]
* cldn15a (135730712): (RefSeq) claudin-15a [K06087]
* cldn7a (135730738): (RefSeq) claudin-7-A [K06087]
* cldn26 (135732147): (RefSeq) putative claudin-24 [K06087]
* 135734181: claudin-4-like [K06087]
* 135734183: claudin-4-like [K06087]
* cldn11b (135740241): (RefSeq) claudin-11b [K06087]
* cldn19 (135740697): (RefSeq) claudin-19 isoform X1 [K06087]
* 135740815: claudin-34 [K06087]
* 135740816: putative claudin-24 [K06087]
* cldn10a (135741588): (RefSeq) claudin-10a [K06087]
* cldn5b (135744375): (RefSeq) claudin-5b [K06087]
* 135748996: claudin-20 [K06087]
* cldn20 (135750132): (RefSeq) claudin-20 [K06087]
* cldn1 (135758092): (RefSeq) claudin-1 [K06087]
* cldni (135760169): (RefSeq) claudin i [K06087]
* cldn31 (135760392): (RefSeq) claudin-4 [K06087]
* cldn15la (135764002): (RefSeq) claudin 15-like a [K06087]
* cldn18 (135765524): (RefSeq) LOW QUALITY PROTEIN: claudin-18 [K06087]
* cldn11a (135766857): (RefSeq) claudin-11a [K06087]
* 135768385: claudin-4-like [K06087]
* 135770553: claudin-4-like [K06087]
* cldn15lb (135770682): (RefSeq) claudin 15-like b [K06087]
* 135771509: claudin-3-like [K06087]
* 135771510: claudin-9 [K06087]
* 135771512: claudin-4-like [K06087]
* 135771514: claudin-4-like [K06087]
* 135771515: uncharacterized protein [K06087]
* 135771629: claudin-1-like [K06087]
* cldn8.2 (135771829): (RefSeq) claudin-8 [K06087]
* cldn8.1 (135771831): (RefSeq) claudin-8 [K06087]
* 135771877: claudin-8-like [K06087]
* cldn15b (135774479): (RefSeq) claudin-15b isoform X1 [K06087]
* cldn30 (135776352): (RefSeq) claudin-4 [K06087]
* 135776357: claudin-like protein ZF-A89 [K06087]
* 135776359: claudin-3-like [K06087]
* 135776360: claudin-3-like [K06087]
* 135776361: claudin-4-like [K06087]
* 135776362: claudin-4-like [K06087]
* 135776364: claudin-4-like [K06087]
* 135776366: claudin-3-like [K06087]
* cldn2 (135776574): (RefSeq) claudin-2 [K06087]
* cldn35 (135779460): (RefSeq) claudin-4 [K06087]
* cldn23.2 (135779492): (RefSeq) claudin-23 [K06087]
* cldn7b (135779739): (RefSeq) claudin-7-B [K06087]
* cldn10b (135782857): (RefSeq) LOW QUALITY PROTEIN: claudin-10 [K06087]
* cldnk (135786310): (RefSeq) claudin k [K06087]
* cldn12 (135789077): (RefSeq) claudin-12 [K06087]
* 135730451: occludin [K06088]
* oclnb (135732364): (RefSeq) occludin b [K06088]
* oclna (135745605): (RefSeq) occludin [K06088]
* col4a4 (135770836): (RefSeq) uncharacterized protein col4a4 [K06237]
* col4a3 (135770837): (RefSeq) uncharacterized protein col4a3 isoform X1 [K06237]
* col4a6 (135778643): (RefSeq) uncharacterized protein col4a6 isoform X1 [K06237]
* col4a5 (135778645): (RefSeq) collagen alpha-5(IV) chain [K06237]
* col4a2 (135782573): (RefSeq) uncharacterized protein col4a2 [K06237]
* col4a1 (135782574): (RefSeq) uncharacterized protein col4a1 isoform X1 [K06237]
* 135741187: laminin, alpha 3/5 [K06240]
* lama5 (135775750): laminin, alpha 3/5 [K06240]
* lamb3 (135721063): laminin, beta 3 [K06244]
* lamc2 (135767044): laminin, gamma 2 [K06246]
* itga6l (135758751): (RefSeq) integrin alpha-6 [K06485]
* itga6b (135780885): (RefSeq) integrin alpha-6b [K06485]
* itga6a (135782750): (RefSeq) integrin alpha-6 isoform X1 [K06485]
* itgb4 (135730449): (RefSeq) integrin beta-4 isoform X1 [K06525]
* dsg2.1 (135739026): desmoglein 2 [K07597]
* dsg2.2 (135739027): desmoglein 2 [K07597]
* dsg2l (135758112): desmoglein 2 [K07597]
* col17a1a (135785810): collagen type XVII alpha [K07603]
* col17a1b (135787049): collagen type XVII alpha [K07603]
* 135719072: keratin, type I cytoskeletal 19 [K07604]
* 135719086: keratin, type I cytoskeletal 19-like [K07604]
* krt15 (135719087): (RefSeq) keratin, type I cytoskeletal 15 [K07604]
* 135719089: keratin, type I cytoskeletal 19 [K07604]
* 135719093: keratin, type I cytoskeletal 19-like [K07604]
* 135719355: keratin, type I cytoskeletal 19-like [K07604]
* 135719356: keratin, type I cytoskeletal 13-like [K07604]
* krt97 (135725575): (RefSeq) keratin 97 [K07604]
* krt18a.1 (135731915): (RefSeq) keratin, type I cytoskeletal 18 [K07604]
* krt18b (135757843): (RefSeq) keratin, type I cytoskeletal 18b [K07604]
* krt1-c5 (135774327): (RefSeq) keratin, type 1, gene c5 [K07604]
* krt1-19d (135775697): (RefSeq) keratin, type I cytoskeletal 50 kDa [K07604]
* krt1-19e (135775702): (RefSeq) keratin, type 1, 19e [K07604]
* 135775712: keratin, type I cytoskeletal 50 kDa-like [K07604]
* 135775716: keratin, type I cytoskeletal 50 kDa-like [K07604]
* 135775722: keratin, type I cytoskeletal 50 kDa-like [K07604]
* 135775729: keratin, type I cytoskeletal 50 kDa-like [K07604]
* 135775736: keratin, type I cytoskeletal 50 kDa-like [K07604]
* 135775743: keratin, type I cytoskeletal 50 kDa-like [K07604]
* krt18a.2 (135776092): (RefSeq) keratin, type I cytoskeletal 18 [K07604]
* 135779534: keratin, type I cytoskeletal 18 [K07604]
* 135721244: keratin, type II cytoskeletal 8 [K07605]
* krt8 (135731914): (RefSeq) keratin, type II cytoskeletal 8 [K07605]
* krt4 (135746318): (RefSeq) keratin, type II cytoskeletal 4 [K07605]
* 135757846: keratin, type II cytoskeletal 8 [K07605]
* krt5 (135775760): (RefSeq) keratin, type II cytoskeletal 5 [K07605]
* st14 (135770822): suppressor of tumorigenicity protein 14 [K08670; EC 3.4.21.109]
* st14a (135773302): suppressor of tumorigenicity protein 14 [K08670; EC 3.4.21.109]
* st14b (135776338): suppressor of tumorigenicity protein 14 [K08670; EC 3.4.21.109]
* ephx2 (135736053): (RefSeq) bifunctional epoxide hydrolase 2 [K08726; EC 3.3.2.10, 3.1.3.76]
* slc27a1a (135726281): solute carrier family 27 (fatty acid transporter), member 1/4 [K08745; EC 6.2.1.-]
* slc27a4 (135779595): solute carrier family 27 (fatty acid transporter), member 1/4 [K08745; EC 6.2.1.-]
* jupa (135719084): (RefSeq) junction plakoglobin a [K10056]
* jupb (135775756): (RefSeq) junction plakoglobin isoform X1 [K10056]
* elovl1b (135719107): elongation of very long chain fatty acids protein 1 [K10247; EC 2.3.1.199]
* elovl1a (135766669): elongation of very long chain fatty acids protein 1 [K10247; EC 2.3.1.199]
* elovl4a (135728239): elongation of very long chain fatty acids protein 4 [K10249; EC 2.3.1.199]
* elovl8b (135729217): elongation of very long chain fatty acids protein 4 [K10249; EC 2.3.1.199]
* elovl4b (135750246): elongation of very long chain fatty acids protein 4 [K10249; EC 2.3.1.199]
* dspb (135738427): (RefSeq) desmoplakin-B isoform X1 [K10381]
* dspa (135767346): (RefSeq) desmoplakin-A isoform X1 [K10381]
* dst (135731481): dystonin [K10382]
* evpla (135717783): envoplakin [K10383]
* evplb (135768883): envoplakin [K10383]
* ppl (135756428): periplakin [K10386]
* plecb (135728275): plectin [K10388]
* ppp2r3b (135733396): serine/threonine-protein phosphatase 2A regulatory subunit B'' subunit beta isoform X1 [K11583]
* ppp2r3c (135734469): serine/threonine-protein phosphatase 2A regulatory subunit B'' subunit gamma [K11583]
* ppp2r3a (135766850): serine/threonine-protein phosphatase 2A regulatory subunit B'' subunit alpha isoform X1 [K11583]
* ppp2r5b (135730819): serine/threonine-protein phosphatase 2A 56 kDa regulatory subunit beta isoform isoform X1 [K11584]
* ppp2r5d (135732934): serine/threonine-protein phosphatase 2A 56 kDa regulatory subunit delta isoform [K11584]
* ppp2r5cb (135738403): protein phosphatase 2, regulatory subunit B', gamma b isoform X1 [K11584]
* ppp2r5ea (135738978): protein phosphatase 2, regulatory subunit B', epsilon [K11584]
* ppp2r5a (135750098): serine/threonine-protein phosphatase 2A 56 kDa regulatory subunit alpha isoform [K11584]
* ppp2r5ca (135761044): serine/threonine-protein phosphatase 2A 56 kDa regulatory subunit gamma isoform isoform X1 [K11584]
* ppp2r5eb (135786751): protein phosphatase 2, regulatory subunit B', epsilon isoform X1 [K11584]
* 135749958: plakophilin 2 [K12642]
* col7a1 (135746057): collagen type VII alpha [K16628]
* gba2 (135730802): non-lysosomal glucosylceramidase [K17108; EC 3.2.1.45]
* s100a10b (135727733): (RefSeq) protein S100-A10b [K17274]
* s100a10a (135776788): (RefSeq) protein S100-A10a [K17274]
* 135776344: hydroperoxy icosatetraenoate dehydratase/isomerase [K18684; EC 4.2.1.152, 5.4.4.7]
* s100a11 (135776447): protein S100-A11/13 [K23765]
* s100v1 (135727587): S100 calcium binding protein V1 [K23767]
* 135743367: protein S100-A16 [K23768]
* s100u (135776454): protein S100-A16 [K23768]
* cers3b (135773804): very-long-chain ceramide synthase / ultra-long-chain ceramide synthase [K24622; EC 2.3.1.297, 2.3.1.298]
* cers3a (135783534): very-long-chain ceramide synthase / ultra-long-chain ceramide synthase [K24622; EC 2.3.1.297, 2.3.1.298]
* kaznb (135718880): kazrin [K28344]
* kazna (135729448): kazrin [K28344]
* pkp3b (135749156): plakophilin 3 [K28841]
* pkp3a (135781591): plakophilin 3 [K28841]

This pathway is Cornified envelope formation - Paramisgurnus dabryanus (large-scale loach).
KEGG pathway pdab04382
Class: Organismal Systems > Development and regeneration
